One subsystem of phaeogem Undaria pinnatifida, a genome-scale metabolic model of Undaria pinnatifida: 3 reactions and 14 genes.

1. ATP:ethanolamine O-phosphotransferase
   ethanolamine + ATP => O-phosphoethanolamine + ADP + H+  (cytosol)
   Genes: (UNPIN2665CG0020 and UNPIN0421CG0060) or (UNPIN0598CG0080) or (UNPIN1217CG0030) or (UNPIN2940CG0020) or (UNPIN0272CG0010) or (UNPIN1316CG0010 and UNPIN2173CG0030 and UNPIN3158CG0010) or (UNPIN2665CG0010 and UNPIN2665CG0020 and UNPIN0421CG0060) or (UNPIN0144CG0190) or (UNPIN1316CG0010 and UNPIN2173CG0030 and UNPIN2940CG0020 and UNPIN3158CG0010)

2. CTP:ethanolamine-phosphate cytidylyltransferase
   H+ + O-phosphoethanolamine + CTP => CDP-ethanolamine + diphosphate  (cytosol)
   Genes: UNPIN0109CG0240

3. CDP-ethanolamine:1,2-diacyl-sn-glycerol ethanolaminephosphotransferase
   a 1,2-diacyl-sn-glycerol + CDP-ethanolamine => a phosphatidylethanolamine + CMP + H+  (cytosol)
   Genes: (UNPIN0373CG0160) or (UNPIN0089CG0140) or (UNPIN0089CG0140 and UNPIN0373CG0160)

Genes: UNPIN0109CG0240, UNPIN2665CG0020, UNPIN0421CG0060, UNPIN0598CG0080, UNPIN1217CG0030, UNPIN2940CG0020, UNPIN0272CG0010, UNPIN1316CG0010, UNPIN2173CG0030, UNPIN3158CG0010, UNPIN2665CG0010, UNPIN0144CG0190, UNPIN0373CG0160, UNPIN0089CG0140

Subsystem: phosphatidylethanolamine biosynthesis II